One subsystem of 2605433.3 (emmamglass/ProbioticsAndWomensHealth), a genome-scale metabolic model of Sphingobacterium phlebotomi: 33 reactions and 32 genes.
The model file names no subsystems; reactions are grouped by the subsystem or pathway that their identifiers have in BiGG, VMH, KEGG or MetaCyc, so a group may be only a fragment of its pathway.
Gene identifiers with a prefix, such as spsc:E2P86_16160, appear to be sequence matches in KEGG and can belong to other species.

reaction | equation | compartment | EC | gene rule | PMID
Fatty-Acid Synthase | (R)-3-Hydroxyoctanoyl-[acyl-carrier protein] ⇌ (2E)-Octenoyl-[acp] + H2O | cytosol | 2.3.1.85, 2.3.1.86, 4.2.1.58 | spsc:E2P86_16160 or este:HNV03_02955 or cnk:EG343_12435 | -
Trans Oct-2-Enoyl-[Acp] Reductase | Octanoyl-ACP + NAD ⇌ NADH + H+ + (2E)-Octenoyl-[acp] | cytosol | 1.3.1.9, 2.3.1.86 | spsc:E2P86_12825 or spyo:STAB901_07235 | -
Fatty-Acid Synthase | D-3-Hydroxyhexanoyl-[acp] ⇌ (2E)-Hexenoyl-[acp] + H2O | cytosol | 2.3.1.85, 2.3.1.86, 4.2.1.58 | spsc:E2P86_16160 or este:HNV03_02955 or cnk:EG343_12435 | -
Trans Hex-2-Enoyl-[Acp]-Reductase | Hexanoyl-ACP + NAD ⇌ NADH + H+ + (2E)-Hexenoyl-[acp] | cytosol | 1.3.1.9, 2.3.1.86 | spsc:E2P86_12825 or spyo:STAB901_07235 | -
Fatty-Acid Synthase | (R)-3-Hydroxydecanoyl-[acyl-carrier protein] ⇌ (2E)-Decenoyl-[acp] + H2O + H+ | cytosol | 2.3.1.85, 2.3.1.86, 4.2.1.58 | spsc:E2P86_16160 or este:HNV03_02955 or cnk:EG343_12435 | -
2enoyl-acp reductase (c10:0) | Decanoyl-ACP + NAD ⇌ NADH + 2 H+ + (2E)-Decenoyl-[acp] | cytosol | 1.3.1.9, 2.3.1.86 | spsc:E2P86_12825 or spyo:STAB901_07235 | -
Crotonoyl-[Acyl-Carrier-Protein] Hydratase | (R)-3-Hydroxybutanoyl-[acyl-carrier protein] ⇌ But-2-enoyl-[acyl-carrier protein] + H2O | cytosol | 4.2.1.58 | spsc:E2P86_16160 or este:HNV03_02955 or cnk:EG343_12435 | -
2enoyl-acp reductase (c4:0) | Butyryl-ACP + NAD ⇌ NADH + 2 H+ + But-2-enoyl-[acyl-carrier protein] | cytosol | 1.3.1.9, 2.3.1.86 | spsc:E2P86_12825 or spyo:STAB901_07235 | -
Fatty-Acid Synthase | D-3-Hydroxydodecanoyl-[acp] ⇌ (2E)-Dodecenoyl-[acp] + H2O | cytosol | 2.3.1.85, 2.3.1.86, 4.2.1.58 | spsc:E2P86_16160 or este:HNV03_02955 or cnk:EG343_12435 | -
Trans Dodec-2-Enoyl-[Acp] Reductase | NAD + Dodecanoyl-ACP ⇌ NADH + 2 H+ + (2E)-Dodecenoyl-[acp] | cytosol | 1.3.1.9, 2.3.1.86 | spsc:E2P86_12825 or spyo:STAB901_07235 | -
Fatty-Acid Synthase | HMA ⇌ (2E)-Tetradecenoyl-[acp] + H2O | cytosol | 2.3.1.85, 2.3.1.86, 4.2.1.59 | spsc:E2P86_16160 or este:HNV03_02955 or cnk:EG343_12435 | -
C-acyltransferase(decarboxylating, oxoacyl- and enoyl-reducing) | Myristoyl-ACP + NAD ⇌ NADH + 2 H+ + (2E)-Tetradecenoyl-[acp] | cytosol | 1.3.1.9, 2.3.1.86 | spsc:E2P86_12825 or spyo:STAB901_07235 | -
Fatty-Acid Synthase | R-3-hydroxypalmitoyl-acyl-carrierprotein- + 2 H+ ⇌ (2E)-Hexadecenoyl-[acp] + H2O | cytosol | 2.3.1.85, 2.3.1.86, 4.2.1.61 | spsc:E2P86_16160 or este:HNV03_02955 or cnk:EG343_12435 | -
2enoyl-acp reductase (c16:0) | hexadecanoyl-acp + NAD ⇌ NADH + H+ + (2E)-Hexadecenoyl-[acp] | cytosol | 1.3.1.9, 2.3.1.86 | spsc:E2P86_12825 or spyo:STAB901_07235 | -
(3R)-3-Hydroxypalmitoyl-[acyl-carrier-protein]:NADP+ oxidoreductase | NADP + 2 H+ + R-3-hydroxypalmitoyl-acyl-carrierprotein- ⇌ 3-oxohexadecanoyl-acp + NADPH | cytosol | 1.1.1.100, 2.3.1.85, 2.3.1.86 | crn:CAR_c05720 or nia:A8C56_19505 or dwd:DSCW_59070 or mep:MPQ_2424 or cbe:Cbei_3904 or spsc:E2P86_11825 or salt:AO058_07085 or plw:D5F53_31075 or win:WPG_0611 or cpip:CJF12_09180 or sphn:BV902_11040 or tte:TTE1472 | -
3-oxoacyl-[acyl-carrier-protein] synthase | Myristoyl-ACP + Malonyl-acyl-carrierprotein- ⇌ CO2 + 3-oxohexadecanoyl-acp + ACP | cytosol | 2.3.1.179, 2.3.1.180, 2.3.1.41 | sphn:BV902_03860 or mod:AS202_05480 or efal:FH779_11740 or taj:C1A40_11215 or fcr:HYN56_05575 or aok:A3BBH6_12050 or bvu:BVU_1018 | -
FabD | Malonyl-CoA + H+ + ACP ⇌ Malonyl-acyl-carrierprotein- + CoA | cytosol | 2.3.1.39, 2.3.1.85, 2.3.1.86 | spsc:E2P86_00380 | -
3-oxo-hexanoyl-[acyl-carrier protein] synthase | Butyryl-ACP + Malonyl-acyl-carrierprotein- ⇌ CO2 + 3-Oxohexanoyl-[acp] + ACP | cytosol | 2.3.1.179, 2.3.1.180, 2.3.1.41 | sphn:BV902_03860 or mod:AS202_05480 or efal:FH779_11740 or taj:C1A40_11215 or fcr:HYN56_05575 or aok:A3BBH6_12050 or bvu:BVU_1018 | -
3-Hydroxyhexanoyl-[Acyl-Carrier Protein] Reductase | NADP + D-3-Hydroxyhexanoyl-[acp] ⇌ 3-Oxohexanoyl-[acp] + NADPH | cytosol | 1.1.1.100, 2.3.1.85, 2.3.1.86 | crn:CAR_c05720 or nia:A8C56_19505 or dwd:DSCW_59070 or mep:MPQ_2424 or cbe:Cbei_3904 or spsc:E2P86_11825 or salt:AO058_07085 or plw:D5F53_31075 or win:WPG_0611 or cpip:CJF12_09180 or sphn:BV902_11040 or tte:TTE1472 | -
3-oxo-decanoyl-[acyl-carrier protein] synthase | Octanoyl-ACP + Malonyl-acyl-carrierprotein- ⇌ CO2 + 3-oxodecanoyl-acp + ACP | cytosol | 2.3.1.179, 2.3.1.180, 2.3.1.41 | sphn:BV902_03860 or mod:AS202_05480 or efal:FH779_11740 or taj:C1A40_11215 or fcr:HYN56_05575 or aok:A3BBH6_12050 or bvu:BVU_1018 | -
(3R)-3-Hydroxydecanoyl-[acyl-carrier-protein]:NADP+ oxidoreductase | NADP + (R)-3-Hydroxydecanoyl-[acyl-carrier protein] ⇌ 3-oxodecanoyl-acp + NADPH + H+ | cytosol | 1.1.1.100, 2.3.1.85, 2.3.1.86 | crn:CAR_c05720 or nia:A8C56_19505 or dwd:DSCW_59070 or mep:MPQ_2424 or cbe:Cbei_3904 or spsc:E2P86_11825 or salt:AO058_07085 or plw:D5F53_31075 or win:WPG_0611 or cpip:CJF12_09180 or sphn:BV902_11040 or tte:TTE1472 | -
Beta-Ketoacyl-Acp Synthetase | Dodecanoyl-ACP + Malonyl-acyl-carrierprotein- ⇌ CO2 + 3-oxotetradecanoyl-acp + ACP | cytosol | 2.3.1.179, 2.3.1.180, 2.3.1.41 | sphn:BV902_03860 or mod:AS202_05480 or efal:FH779_11740 or taj:C1A40_11215 or fcr:HYN56_05575 or aok:A3BBH6_12050 or bvu:BVU_1018 | -
3-Oxo-Meristoyl-[Acyl-Carrier Protein] Reductase | NADP + HMA ⇌ 3-oxotetradecanoyl-acp + NADPH | cytosol | 1.1.1.100, 2.3.1.85, 2.3.1.86 | crn:CAR_c05720 or nia:A8C56_19505 or dwd:DSCW_59070 or mep:MPQ_2424 or cbe:Cbei_3904 or spsc:E2P86_11825 or salt:AO058_07085 or plw:D5F53_31075 or win:WPG_0611 or cpip:CJF12_09180 or sphn:BV902_11040 or tte:TTE1472 | -
3-oxo-octanoyl-[acyl-carrier protein] synthase | H+ + Hexanoyl-ACP + Malonyl-acyl-carrierprotein- ⇌ CO2 + 3-oxooctanoyl-acp + ACP | cytosol | 2.3.1.179, 2.3.1.180, 2.3.1.41 | sphn:BV902_03860 or mod:AS202_05480 or efal:FH779_11740 or taj:C1A40_11215 or fcr:HYN56_05575 or aok:A3BBH6_12050 or bvu:BVU_1018 | -
(3R)-3-Hydroxyoctanoyl-[acyl-carrier-protein]:NADP+ oxidoreductase | NADP + (R)-3-Hydroxyoctanoyl-[acyl-carrier protein] ⇌ 3-oxooctanoyl-acp + NADPH + H+ | cytosol | 1.1.1.100, 2.3.1.85, 2.3.1.86 | crn:CAR_c05720 or nia:A8C56_19505 or dwd:DSCW_59070 or mep:MPQ_2424 or cbe:Cbei_3904 or spsc:E2P86_11825 or salt:AO058_07085 or plw:D5F53_31075 or win:WPG_0611 or cpip:CJF12_09180 or sphn:BV902_11040 or tte:TTE1472 | -
Acetoacetyl-[Acyl-Carrier Protein] Synthase | Acetyl-ACP + Malonyl-acyl-carrierprotein- ⇌ CO2 + Acetoacetyl-ACP + ACP | cytosol | 2.3.1.179, 2.3.1.180, 2.3.1.41 | sphn:BV902_03860 or mod:AS202_05480 or efal:FH779_11740 or taj:C1A40_11215 or fcr:HYN56_05575 or aok:A3BBH6_12050 or bvu:BVU_1018 | -
(3R)-3-Hydroxybutanoyl-[acyl-carrier protein]:NADP+ oxidoreductase | NADP + (R)-3-Hydroxybutanoyl-[acyl-carrier protein] ⇌ Acetoacetyl-ACP + NADPH | cytosol | 1.1.1.100, 2.3.1.85, 2.3.1.86 | crn:CAR_c05720 or nia:A8C56_19505 or dwd:DSCW_59070 or mep:MPQ_2424 or cbe:Cbei_3904 or spsc:E2P86_11825 or salt:AO058_07085 or plw:D5F53_31075 or win:WPG_0611 or cpip:CJF12_09180 or sphn:BV902_11040 or tte:TTE1472 | -
3-oxo-dodecanoyl-[acyl-carrier protein] synthase | Decanoyl-ACP + Malonyl-acyl-carrierprotein- ⇌ CO2 + 3-oxododecanoyl-acp + ACP | cytosol | 2.3.1.179, 2.3.1.180, 2.3.1.41 | sphn:BV902_03860 or mod:AS202_05480 or efal:FH779_11740 or taj:C1A40_11215 or fcr:HYN56_05575 or aok:A3BBH6_12050 or bvu:BVU_1018 | -
3-Oxo-Dodecanoyl-[Acyl-Carrier Protein] Reductase | NADP + D-3-Hydroxydodecanoyl-[acp] ⇌ 3-oxododecanoyl-acp + NADPH | cytosol | 1.1.1.100, 2.3.1.85, 2.3.1.86 | crn:CAR_c05720 or nia:A8C56_19505 or dwd:DSCW_59070 or mep:MPQ_2424 or cbe:Cbei_3904 or spsc:E2P86_11825 or salt:AO058_07085 or plw:D5F53_31075 or win:WPG_0611 or cpip:CJF12_09180 or sphn:BV902_11040 or tte:TTE1472 | -
3-Oxoacyl-[Acyl-Carrier-Protein] Synthase Homolog | H+ + hexadecanoyl-acp + Malonyl-acyl-carrierprotein- ⇌ 3-Oxostearoyl-[acp] + CO2 + ACP | cytosol | 2.3.1.-, 2.3.1.179, 2.3.1.41 | sphn:BV902_03860 or mod:AS202_05480 or efal:FH779_11740 or taj:C1A40_11215 or fcr:HYN56_05575 or aok:A3BBH6_12050 or bvu:BVU_1018 | -
acetyl-CoA:[acyl-carrier-protein] S-acetyltransferase | Acetyl-CoA + ACP ⇌ CoA + Acetyl-ACP | cytosol | 2.3.1.179, 2.3.1.180, 2.3.1.38 | - | -
Acyl-Coenzyme A Ligase | Palmitate + ATP + CoA → PPi + AMP + H+ + Palmitoyl-CoA | cytosol | 6.2.1.3 | spsc:E2P86_13975 or sun:SUN_2246 or ipo:Ilyop_2170 | -
ACCOACr | ATP + Acetyl-CoA + H2CO3 → ADP + Phosphate + H+ + Malonyl-CoA | cytosol | 6.4.1.2 | spsc:E2P86_09590 or sphe:GFH32_03440 or spsc:E2P86_02590 or spsc:E2P86_15665 | -

Genes: spsc:E2P86_16160, este:HNV03_02955, cnk:EG343_12435, crn:CAR_c05720, nia:A8C56_19505, dwd:DSCW_59070, mep:MPQ_2424, cbe:Cbei_3904, spsc:E2P86_11825, salt:AO058_07085, plw:D5F53_31075, win:WPG_0611, cpip:CJF12_09180, sphn:BV902_11040, tte:TTE1472, spsc:E2P86_00380, spsc:E2P86_12825, spyo:STAB901_07235, sphn:BV902_03860, mod:AS202_05480, efal:FH779_11740, taj:C1A40_11215, fcr:HYN56_05575, aok:A3BBH6_12050, bvu:BVU_1018, spsc:E2P86_13975, sun:SUN_2246, ipo:Ilyop_2170, spsc:E2P86_09590, sphe:GFH32_03440, spsc:E2P86_02590, spsc:E2P86_15665

Subsystem: Fatty acid biosynthesis